One subsystem of AGORA2 Acetatifactor muris GP69, a genome-scale metabolic model of Acetatifactor muris GP69, version 2.01: 40 reactions and 24 genes.

reaction | equation | compartment | EC | gene rule | PMID
CDP-glycerol polyglycerophosphate glycerophosphotransferase | N-Acetyl-beta-D-mannosaminyl-1,4-N-acetyl-D- glucosaminyldiphosphoundecaprenol + 45 CDPglycerol ⇌ 45 CMP + 45 H+ + Prenol-45n teichoic acid | cytosol | - | - | -
D-alanine-polyphosphoribitol ligase | 45 D-alanine + 45 ATP + Prenol-45n teichoic acid → 45 AMP + 45 H2O + 45 Diphosphate + Prenol-45n teichoic acid-alanine substituted | cytosol | - | - | -
Teichoic acid D-alanine substituted export | Peptidoglycan polymer (n-1 subunits) + Prenol-45n teichoic acid-alanine substituted ⇌ glycerol teichoic acid (n=45), linked, D-ala substituted + Undecaprenyl phosphate | cytosol | - | BN2512_RS09355 and BN2512_RS09360 | -
UDP-N-acetylglucosamine:undecaprenylphosphate N-acetylglucosamine -1-phosphate transferase | UDP-N-acetyl-alpha-D-glucosamine(2-) + Undecaprenyl phosphate → UMP + Undecaprenyl diphospho N-acetyl-glucosamine | cytosol | 2.7.8.33 | - | -
Minor teichoic acid synthesis (n=30) | H2O + 30 UDP-N-acetyl-D-galactosamine(2-) + 30 UDPglucose ⇌ minor teichoic acid (acetylgalactosamine glucose phosphate, n=30) + 30 UDP + 30 UMP | cytosol | - | - | -
teichuronic acid n=45 unlinked GalNAc-GlcA repeated | 45 UDP-N-acetyl-D-galactosamine(2-) + 45 UDP-D-glucuronate ⇌ 45 H+ + teichuronic acid (GlcA + GalNac, 45 repeating unit) + 45 UDP + 45 UMP | cytosol | - | unknown genes and BN2512_RS14600 and unknown genes | -
phospho-N-acetylmuramoyl-pentapeptide-transferase (gamma-glutamate) | UDP-N-acetylmuramoyl-L-alanyl-gamma-D-glutamyl-L-lysyl-D-alanyl-D-alanine + Undecaprenyl phosphate → Undecaprenyl-diphospho-N-acetylmuramoyl-L-alanyl-gamma-D-glutamyl-L-lysyl-D-alanyl-D-alanine + UMP | cytosol | 2.7.8.13 | BN2512_RS23480 or BN2512_RS24360 | -
UDP-N-acetylglucosamine-N-acetylmuramyl-(pentapeptide)pyrophosphoryl-undecaprenol N-acetylglucosamine transferase | Undecaprenyl-diphospho-N-acetylmuramoyl-L-alanyl-gamma-D-glutamyl-L-lysyl-D-alanyl-D-alanine + UDP-N-acetyl-alpha-D-glucosamine(2-) → H+ + Undecaprenyl-diphospho-N-acetylmuramoyl-(N-acetylglucosamine)-L-alanyl-gamma-D-glutamyl-L-lysyl-D-alanyl-D-alanine + UDP | cytosol | 2.4.1.227 | BN2512_RS09135 | -
glutamine synthetase (uaaGgla) | ATP + Ammonium + Undecaprenyl-diphospho-N-acetylmuramoyl-(N-acetylglucosamine)-L-alanyl-gamma-D-glutamyl-L-lysyl-D-alanyl-D-alanine → ADP + H+ + phosphate + Undecaprenyl-diphospho-N-acetylmuramoyl-(N-acetylglucosamine)-L-alanyl-D-isoglutaminyl-L-lysyl-D-alanyl-D-alanine | cytosol | 6.3.1.2 | BN2512_RS20420 or BN2512_RS19510 | -
phospho-N-acetylmuramoyl-pentapeptide-transferase (meso-2,6-diaminopimelate) | Undecaprenyl phosphate + UDP-N-acetylmuramoyl-L-alanyl-D-glutamyl-meso-2,6-diaminopimeloyl-D-alanyl-D-alanine → Undecaprenyl-diphospho-N-acetylmuramoyl-L-alanyl-D-glutamyl-meso-2,6-diaminopimeloyl-D-alanyl-D-alanine + UMP | cytosol | 2.7.8.13 | BN2512_RS23480 or BN2512_RS24360 | -
UDP-N-acetylglucosamine-N-acetylmuramyl-(pentapeptide)pyrophosphoryl-undecaprenol N-acetylglucosamine transferase | UDP-N-acetyl-alpha-D-glucosamine(2-) + Undecaprenyl-diphospho-N-acetylmuramoyl-L-alanyl-D-glutamyl-meso-2,6-diaminopimeloyl-D-alanyl-D-alanine → H+ + Undecaprenyl-diphospho-N-acetylmuramoyl-(N-acetylglucosamine)-L-ala-D-glu-meso-2,6-diaminopimeloyl-D-ala-D-ala + UDP | cytosol | 2.4.1.227 | BN2512_RS09135 | -
glutamine synthetase (uaagmda) | ATP + Ammonium + Undecaprenyl-diphospho-N-acetylmuramoyl-(N-acetylglucosamine)-L-ala-D-glu-meso-2,6-diaminopimeloyl-D-ala-D-ala → ADP + H+ + phosphate + Undecaprenyl-diphospho-N-acetylmuramoyl-(N-acetylglucosamine)-L-alanyl-D-glutaminyl-meso-2,6-diaminopimeloyl-D-alanyl-D-alanine | cytosol | 6.3.1.2 | BN2512_RS20420 or BN2512_RS19510 | -
Peptidoglycan subunit synthesis | Peptidoglycan polymer (n-1 subunits) + H+ + Undecaprenyl-diphospho-N-acetylmuramoyl-(N-acetylglucosamine)-L-ala-D-glu-meso-2,6-diaminopimeloyl-D-ala-D-ala → Peptidoglycan polymer (n subunits) + CO2 + Undecaprenyl diphosphate | cytosol | - | BN2512_RS25960 | -
undecaprenyl-diphosphatase | H2O + Undecaprenyl diphosphate → H+ + phosphate + Undecaprenyl phosphate | cytosol | 3.6.1.27 | BN2512_RS14735 | -
Teichoic acid glucose substituted export | Peptidoglycan polymer (n-1 subunits) + Prenol-45n teichoic acid-glucose substituted ⇌ glycerol teichoic acid (n=45), linked, glucose substituted + Undecaprenyl phosphate | cytosol | - | BN2512_RS09360 and BN2512_RS09355 | -
Teichoic acid unsubstituted export | Peptidoglycan polymer (n-1 subunits) + Prenol-45n teichoic acid ⇌ glycerol teichoic acid (n=45), linked, unsubstituted + Undecaprenyl phosphate | cytosol | - | BN2512_RS09360 and BN2512_RS09355 | -
Polyglycerol-phosphate alpha-glucosyltransferase | Prenol-45n teichoic acid + 45 UDPglucose ⇌ 45 H+ + Prenol-45n teichoic acid-glucose substituted + 45 UDP | cytosol | - | BN2512_RS00410 | -
glucosamine-1-phosphate N-acetyltransferase | Acetyl-CoA + D-Glucosamine 1-phosphate → N-Acetyl-D-glucosamine 1-phosphate + CoA + H+ | cytosol | 2.3.1.157 | BN2512_RS12490 and unknown gene | -
glutamine synthetase (uaaAgld) | ATP + Ammonium + Undecaprenyl-diphospho-N-acetylmuramoyl-(N-acetylglucosamine)-L-alanyl-D-glutamyl-L-lysyl-D-alanyl-D-alanine → ADP + H+ + phosphate + Undecaprenyl-diphospho-N-acetylmuramoyl-(N-acetylglucosamine)-L-alanyl-D-glutaminyl-L-lysyl-D-alanyl-D-alanine | cytosol | 6.3.1.2 | BN2512_RS19510 or BN2512_RS20420 | -
Hexadecanoyl(palmitoyl)-glycerol-3-phosphate O-acyltransferase | Glycerol 3-phosphate + fa6coa,Iso-C16:0 CoA Isohexadecanoyl-CoA ⇌ 1-hexadecanoyl-sn-glycerol 3-phosphate + CoA | cytosol | - | BN2512_RS06460 and BN2512_RS06260 | -
phosphoglucosamine mutase | D-Glucosamine 1-phosphate ⇌ D-Glucosamine 6-phosphate | cytosol | 5.4.2.10 | BN2512_RS18240 or BN2512_RS09330 | -
Stearoyl-glycerol-3-phosphate O-acyltransferase | Glycerol 3-phosphate + Stearoyl-CoA (n-C18:0CoA) → 1-octadecanoyl-sn-glycerol 3-phosphate + CoA | cytosol | - | BN2512_RS06260 and BN2512_RS06460 | -
Tetradecanoyl-CoA(myristoyl)-glycerol-3-phosphate O-acyltransferase | Glycerol 3-phosphate + Tetradecanoyl-CoA (n-C14:0CoA) ⇌ 1-tetradecanoyl-sn-glycerol 3-phosphate + CoA | cytosol | - | BN2512_RS06260 and BN2512_RS06460 | -
dTDP-4-amino-4,6-dideoxy-D-glucose transaminase | dTDP-4-dehydro-6-deoxy-alpha-D-glucose(2-) + L-glutamate → 2-Oxoglutarate + dTDP-4-amino-4,6-dideoxy-D-galactose | cytosol | 2.6.1.59 | BN2512_RS05355 | -
DTDP-4-Dehydrorhamnose 3, 5-Epimerase | dTDP-4-dehydro-6-deoxy-alpha-D-glucose(2-) → dTDP-4-dehydro-6-deoxy-L-mannose(2-) | cytosol | 5.1.3.13 | BN2512_RS00370 or BN2512_RS09365 | -
Myristoyl-lipoteichoic acid synthesis n=24 linked glucose substituted | Myristoyllipoteichoic acid (n=24), linked, unsubstituted + 24 UDPglucose ⇌ 24 H+ + Myristoyllipoteichoic acid (n=24), linked, glucose substituted + 24 UDP | cytosol | - | BN2512_RS00410 | -
Palmitoyl-lipoteichoic acid synthesis n=24 linked glucose substituted | Palmitoyllipoteichoic acid (n=24), linked, unsubstituted + 24 UDPglucose ⇌ 24 H+ + Palmitoyllipoteichoic acid (n=24), linked, glucose substituted + 24 UDP | cytosol | - | BN2512_RS00410 | -
Stearoyl-lipoteichoic acsd synthesis n=24 linked glucose substituted | Stearoyllipoteichoic acid (n=24), linked, unsubstituted + 24 UDPglucose ⇌ 24 H+ + Stearoyllipoteichoic acid (n=24), linked, glucose substituted + 24 UDP | cytosol | - | BN2512_RS00410 | -
Anteisopentadecanoyl-lipoteichoic acid synthesis n=24 linked glucose substituted | Anteisopentadecanoyllipoteichoic acid (n=24), linked, unsubstituted + 24 UDPglucose ⇌ Anteisopentadecanoyllipoteichoic acid (n=24), linked, glucose substituted + 24 H+ + 24 UDP | cytosol | - | BN2512_RS00410 | -
Anteisoheptadecanoyl-lipoteichoic acid synthesis n=24 linked glucose substituted | Anteisoheptadecanoyllipoteichoic acid (n=24), linked, unsubstituted + 24 UDPglucose ⇌ Anteisoheptadecanoyllipoteichoic acid (n=24), linked, glucose substituted + 24 H+ + 24 UDP | cytosol | - | BN2512_RS00410 | -
Isotetradecanoyl-lipoteichoic acid synthesis n=24 linked glucose substituted | Isotetradecanoyllipoteichoic acid (n=24), linked, unsubstituted + 24 UDPglucose ⇌ 24 H+ + Isotetradecanoyllipoteichoic acid (n=24), linked, glucose substituted + 24 UDP | cytosol | - | BN2512_RS00410 | -
Isopentadecanoyl-lipoteichoic acid synthesis n=24 linked glucose substituted | Isopentadecanoyllipoteichoic acid (n=24), linked, unsubstituted + 24 UDPglucose ⇌ 24 H+ + Isopentadecanoyllipoteichoic acid (n=24), linked, glucose substituted + 24 UDP | cytosol | - | BN2512_RS00410 | -
Isohexadecanoyl-lipoteichoic acid synthesis n=24 linked glucose substituted | Isohexadecanoyllipoteichoic acid (n=24), linked, unsubstituted + 24 UDPglucose ⇌ 24 H+ + Isohexadecanoyllipoteichoic acid (n=24), linked, glucose substituted + 24 UDP | cytosol | - | BN2512_RS00410 | -
Isoheptadecanoyl-lipoteichoic acid synthesis n=24 linked glucose substituted | Isoheptadecanoyllipoteichoic acid (n=24), linked, unsubstituted + 24 UDPglucose ⇌ 24 H+ + Isoheptadecanoyllipoteichoic acid (n=24), linked, glucose substituted + 24 UDP | cytosol | - | BN2512_RS00410 | -
UDP-N-acetylenolpyruvoylglucosamine reductase | H+ + NADPH + UDP-N-acetyl-3-O-(1-carboxyvinyl)-D-glucosamine → NADP+ + UDP-N-acetylmuramate | cytosol | 1.1.1.158 | BN2512_RS07385 | -
UDP-N-acetylmuramoyl-L-alanine synthetase | L-alanine + ATP + UDP-N-acetylmuramate → ADP + H+ + phosphate + UDP-N-acetylmuramoyl-L-alanine | cytosol | 6.3.2.8 | BN2512_RS10675 | -
UDP-N-acetylmuramoyl-L-alanyl-D-glutamate synthetase | ATP + D-Glutamate + UDP-N-acetylmuramoyl-L-alanine → ADP + H+ + phosphate + UDP-N-acetylmuramoyl-L-alanyl-D-glutamate | cytosol | 6.3.2.9 | BN2512_RS23485 | -
UDP-N-acetylmuramoyl-L-alanyl-D-glutamyl-meso-2,6-diaminopimelate synthetase | meso-2,6-Diaminoheptanedioate + ATP + UDP-N-acetylmuramoyl-L-alanyl-D-glutamate → ADP + H+ + phosphate + UDP-N-acetylmuramoyl-L-alanyl-D-gamma-glutamyl-meso-2,6-diaminopimelate | cytosol | 6.3.2.13 | BN2512_RS04250 | -
UDP-N-acetylmuramoyl-L-alanyl-D-glutamyl-meso-2,6-diaminopimeloyl-D-alanyl-D-alanine synthetase | D-Alanyl-D-alanine + ATP + UDP-N-acetylmuramoyl-L-alanyl-D-gamma-glutamyl-meso-2,6-diaminopimelate → ADP + H+ + phosphate + UDP-N-acetylmuramoyl-L-alanyl-D-glutamyl-meso-2,6-diaminopimeloyl-D-alanyl-D-alanine | cytosol | 6.3.2.15 | - | -
Undecaprenyl diphosphate synthase | Farnesyl diphosphate + 8 Isopentenyl diphosphate → 8 Diphosphate + Undecaprenyl diphosphate | cytosol | 2.5.1.31 | BN2512_RS08665 | -

Genes: BN2512_RS12490, BN2512_RS19510, BN2512_RS20420, BN2512_RS06460, BN2512_RS06260, BN2512_RS23480, BN2512_RS24360, BN2512_RS25960, BN2512_RS18240, BN2512_RS09330, BN2512_RS00410, BN2512_RS05355, BN2512_RS00370, BN2512_RS09365, BN2512_RS09355, BN2512_RS09360, BN2512_RS14600, BN2512_RS04250, BN2512_RS09135, BN2512_RS23485, BN2512_RS10675, BN2512_RS07385, BN2512_RS14735, BN2512_RS08665

Subsystem: Cell wall biosynthesis